Organism: Lacticaseibacillus brantae DSM 23927. Proteins placed by automatic annotation (unreviewed entries).

Sub-pathway: 5-amino-1-(5-phospho-D-ribosyl)imidazole-4-carboxamide from 5-amino-1-(5-phospho-D-ribosyl)imidazole-4-carboxylate
Step 2 of 2: adenylosuccinate lyase (EC 4.3.2.2). Genes: FC34_GL000808 (A0A0R2B0P0)
  (2S)-2-[5-amino-1-(5-phospho-beta-D-ribosyl)imidazole-4-carboxamido]succinate = 5-amino-1-(5-phospho-beta-D-ribosyl)imidazole-4-carboxamide + fumarate [RHEA:23920]
  N(6)-(1,2-dicarboxyethyl)-AMP = fumarate + AMP [RHEA:16853]

Pathway: IMP biosynthesis via de novo pathway (purine metabolism) in Lacticaseibacillus brantae DSM 23927.
